Organism: Terrilactibacillus tamarindi. Proteins placed by automatic annotation (unreviewed entries).

Sub-pathway: 2-amino-4-hydroxy-6-hydroxymethyl-7,8-dihydropteridine diphosphate from 7,8-dihydroneopterin triphosphate
Step 3 of 4: dihydroneopterin aldolase (EC 4.1.2.25). Genes: folB (GMB86_13425, A0A6N8CTK3)
  7,8-dihydroneopterin = 6-hydroxymethyl-7,8-dihydropterin + glycolaldehyde [RHEA:10540]
Step 4 of 4: 2-amino-4-hydroxy-6-hydroxymethyldihydropteridine diphosphokinase (EC 2.7.6.3). Genes: folK (GMB86_13430, A0A6N8CS06)
  6-hydroxymethyl-7,8-dihydropterin + ATP = (7,8-dihydropterin-6-yl)methyl diphosphate + AMP + H(+) [RHEA:11412]

Sub-pathway: 7,8-dihydrofolate from 2-amino-4-hydroxy-6-hydroxymethyl-7,8-dihydropteridine diphosphate and 4-aminobenzoate
Step 1 of 2: dihydropteroate synthase (EC 2.5.1.15). Genes: folP (GMB86_13420, A0A6N8CUI9)
  (7,8-dihydropterin-6-yl)methyl diphosphate + 4-aminobenzoate = 7,8-dihydropteroate + diphosphate [RHEA:19949]

Sub-pathway: 5,6,7,8-tetrahydrofolate from 7,8-dihydrofolate
Step 1 of 1: dihydrofolate reductase (EC 1.5.1.3). Genes: GMB86_13950 (A0A6N8CTM5)
  (6S)-5,6,7,8-tetrahydrofolate + NADP(+) = 7,8-dihydrofolate + NADPH + H(+) [RHEA:15009]

Pathway: tetrahydrofolate biosynthesis (cofactor biosynthesis) in Terrilactibacillus tamarindi.
